Pectin degradation in Cuscuta campestris

Class: Glycan metabolism. Proteins placed by automatic annotation (unreviewed entries).

Sub-pathway: 2-dehydro-3-deoxy-D-gluconate from pectin
Step 1 of 5: pectinesterase (EC 3.1.1.11). Genes: CCAM_LOCUS36 (A0A484JYU4), CCAM_LOCUS34 (A0A484K0Z3), CCAM_LOCUS1229 (A0A484K1E5), CCAM_LOCUS1389 (A0A484K1U5), CCAM_LOCUS394 (A0A484K1W2), CCAM_LOCUS1331 (A0A484K4U8), CCAM_LOCUS2747 (A0A484K511), CCAM_LOCUS740 (A0A484K5H4), CCAM_LOCUS1142 (A0A484KC21), CCAM_LOCUS5357 (A0A484KCA1), CCAM_LOCUS5496 (A0A484KEC1), CCAM_LOCUS5184 (A0A484KET7), CCAM_LOCUS2342 (A0A484KFA3), CCAM_LOCUS5364 (A0A484KFB4), CCAM_LOCUS5331 (A0A484KGG5), CCAM_LOCUS7507 (A0A484KIF1), CCAM_LOCUS7306 (A0A484KJK1), CCAM_LOCUS6914 (A0A484KJW7), CCAM_LOCUS5338 (A0A484KNA3), CCAM_LOCUS9319 (A0A484KP96), CCAM_LOCUS6835 (A0A484KPH5), CCAM_LOCUS6913 (A0A484KPR9), CCAM_LOCUS7305 (A0A484KQT8), CCAM_LOCUS10697 (A0A484KSF1), CCAM_LOCUS9864 (A0A484KU28), CCAM_LOCUS11449 (A0A484KVC5), CCAM_LOCUS10794 (A0A484KWL3), CCAM_LOCUS10420 (A0A484KX30), CCAM_LOCUS8538 (A0A484KX73), CCAM_LOCUS11035 (A0A484KZG1), CCAM_LOCUS12165 (A0A484L232), CCAM_LOCUS12248 (A0A484L2E2), CCAM_LOCUS13714 (A0A484L6L6), CCAM_LOCUS13706 (A0A484L6M0), CCAM_LOCUS15148 (A0A484LAB4), CCAM_LOCUS15608 (A0A484LBP2), CCAM_LOCUS15668 (A0A484LBV7), CCAM_LOCUS16093 (A0A484LD99), CCAM_LOCUS16713 (A0A484LF21), CCAM_LOCUS17663 (A0A484LHT7), CCAM_LOCUS17534 (A0A484LIB9), CCAM_LOCUS19435 (A0A484LMX9), CCAM_LOCUS19432 (A0A484LNY2), CCAM_LOCUS20343 (A0A484LQQ8), CCAM_LOCUS21566 (A0A484LT96), CCAM_LOCUS22326 (A0A484LVH7), CCAM_LOCUS22327 (A0A484LVJ3), CCAM_LOCUS22324 (A0A484LXP3), CCAM_LOCUS25171 (A0A484M461), CCAM_LOCUS25467 (A0A484M4B7), CCAM_LOCUS25305 (A0A484M4L5), CCAM_LOCUS25170 (A0A484M4S3), CCAM_LOCUS26102 (A0A484M8D6), CCAM_LOCUS26741 (A0A484M8Q5), CCAM_LOCUS26740 (A0A484M982), CCAM_LOCUS26744 (A0A484MA92), CCAM_LOCUS29636 (A0A484MGC7), CCAM_LOCUS29603 (A0A484MH24), CCAM_LOCUS29635 (A0A484MHC4), CCAM_LOCUS30739 (A0A484MJ40), CCAM_LOCUS30743 (A0A484MKH6), CCAM_LOCUS31349 (A0A484MKS1), CCAM_LOCUS31208 (A0A484MKT7), CCAM_LOCUS31346 (A0A484ML57), CCAM_LOCUS32659 (A0A484MPK5), CCAM_LOCUS32190 (A0A484MR84), CCAM_LOCUS34297 (A0A484MUF0), CCAM_LOCUS34327 (A0A484MUH0), CCAM_LOCUS34296 (A0A484MUJ3), CCAM_LOCUS34326 (A0A484MUL9), CCAM_LOCUS34463 (A0A484MW80), CCAM_LOCUS34500 (A0A484MY35), CCAM_LOCUS36397 (A0A484N001), CCAM_LOCUS36471 (A0A484N076), CCAM_LOCUS37869 (A0A484N4Q0), CCAM_LOCUS37993 (A0A484N6I0), CCAM_LOCUS37864 (A0A484N782), CCAM_LOCUS39248 (A0A484N8M7), CCAM_LOCUS39394 (A0A484NBG4), CCAM_LOCUS40948 (A0A484ND62), CCAM_LOCUS41371 (A0A484NDX9), CCAM_LOCUS40304 (A0A484NE31), CCAM_LOCUS41897 (A0A484NFC5), CCAM_LOCUS41023 (A0A484NFI0), CCAM_LOCUS41898 (A0A484NFU9), CCAM_LOCUS41373 (A0A484NGJ3), CCAM_LOCUS41372 (A0A484NGV0), CCAM_LOCUS43517 (A0A484NJW0), CCAM_LOCUS43617 (A0A484NK59), CCAM_LOCUS43521 (A0A484NK90), CCAM_LOCUS43516 (A0A484NKS1), CCAM_LOCUS43518 (A0A484NL90), CCAM_LOCUS44164 (A0A484NPT6)
  [(1->4)-alpha-D-galacturonosyl methyl ester](n) + n H2O = [(1->4)-alpha-D-galacturonosyl](n) + n methanol + n H(+) [RHEA:22380]

Not placed at a step:
Other members. Genes: CCAM_LOCUS2469 (A0A484K4S7), CCAM_LOCUS3154 (A0A484K912), CCAM_LOCUS4436 (A0A484KB57), CCAM_LOCUS5220 (A0A484KHP9), CCAM_LOCUS4915 (A0A484KJ82), CCAM_LOCUS5042 (A0A484KMH3), CCAM_LOCUS6603 (A0A484KNU7), CCAM_LOCUS14178 (A0A484L7S5), CCAM_LOCUS15351 (A0A484LAP2), CCAM_LOCUS15352 (A0A484LBG4), CCAM_LOCUS16809 (A0A484LF34), CCAM_LOCUS16794 (A0A484LG81), CCAM_LOCUS19855 (A0A484LP16), CCAM_LOCUS23024 (A0A484LZL8), CCAM_LOCUS25427 (A0A484M477), CCAM_LOCUS26589 (A0A484M7L1), CCAM_LOCUS27281 (A0A484MA17), CCAM_LOCUS28072 (A0A484ME78), CCAM_LOCUS29448 (A0A484MFU1), CCAM_LOCUS30714 (A0A484MLL2), CCAM_LOCUS31374 (A0A484MNG3), CCAM_LOCUS32492 (A0A484MR96), CCAM_LOCUS34058 (A0A484MTJ1), CCAM_LOCUS34257 (A0A484MUC7), CCAM_LOCUS34256 (A0A484MUG0), CCAM_LOCUS34881 (A0A484MVV7), CCAM_LOCUS34363 (A0A484MVX1), CCAM_LOCUS35008 (A0A484MWB0), CCAM_LOCUS36581 (A0A484N0J6), CCAM_LOCUS38691 (A0A484N6K1), CCAM_LOCUS38692 (A0A484N8V0), CCAM_LOCUS42386 (A0A484NHK8), CCAM_LOCUS42309 (A0A484NHU2), CCAM_LOCUS42384 (A0A484NJS9), CCAM_LOCUS43811 (A0A484NL30), CCAM_LOCUS42854 (A0A484NLB6), CCAM_LOCUS43809 (A0A484NLR8)
